One subsystem of AGORA2 Rhizobium leguminosarum Vaf 108, a genome-scale metabolic model of Rhizobium leguminosarum Vaf 108, version 2.01: 16 reactions and 21 genes.

1. 3-deoxy-D-arabino-heptulosonate 7-phosphate synthetase, EC 4.1.2.15
   D-Erythrose 4-phosphate + H2O + Phosphoenolpyruvate → 2-Dehydro-3-deoxy-D-arabino-heptonate 7-phosphate + phosphate  (cytosol)
   Genes: unknown gene and BMW22_RS07600 and BMW22_RS07640
   MetaNetX MNXR1486

2. 3-dehydroquinate synthase, EC 4.2.3.4
   2-Dehydro-3-deoxy-D-arabino-heptonate 7-phosphate → 3-Dehydroquinate + phosphate  (cytosol)
   Genes: BMW22_RS23830
   MetaNetX MNXR1594

3. 3-dehydroquinate dehydratase, irreversible, EC 4.2.1.10
   3-Dehydroquinate → 3-Dehydroshikimate + H2O  (cytosol)
   Genes: BMW22_RS33535 or BMW22_RS10320
   MetaNetX MNXR55233

4. shikimate dehydrogenase, EC 1.1.1.25
   3-Dehydroshikimate + H+ + NADPH ⇌ NADP+ + Shikimate  (cytosol)
   Genes: BMW22_RS33510 or BMW22_RS22035
   MetaNetX MNXR55917

5. shikimate kinase, EC 2.7.1.71
   ATP + Shikimate → ADP + H+ + Shikimate 5-phosphate  (cytosol)
   Genes: BMW22_RS23825
   MetaNetX MNXR4842

6. 3-phosphoshikimate 1-carboxyvinyltransferase, EC 2.5.1.19
   Phosphoenolpyruvate + Shikimate 5-phosphate ⇌ 5-O-(1-Carboxyvinyl)-3-phosphoshikimate + phosphate  (cytosol)
   Genes: BMW22_RS21515 or BMW22_RS16990
   MetaNetX MNXR4464

7. chorismate synthase, EC 4.2.3.5
   5-O-(1-Carboxyvinyl)-3-phosphoshikimate → chorismate + phosphate  (cytosol)
   Genes: BMW22_RS16655
   MetaNetX MNXR1160

8. L-arogenate:2-oxoglutarate aminotransferase, EC 2.6.1.57
   L-Arogenate + Oxaloacetate ⇌ L-aspartate + Prephenate  (cytosol)
   Genes: BMW22_RS23905 or BMW22_RS13170
   MetaNetX MNXR8691

9. prephenate dehydratase, EC 4.2.1.51
   H+ + Prephenate → CO2 + H2O + keto-phenylpyruvate  (cytosol)
   Genes: BMW22_RS21305
   MetaNetX MNXR4404

10. Phenylalanine Transaminase, EC 2.6.1.1, 2.6.1.42, 2.6.1.5, 2.6.1.57, 2.6.1.58, 2.6.1.9
   2-Oxoglutarate + L-phenylalanine ⇌ L-glutamate + keto-phenylpyruvate  (cytosol)
   Genes: BMW22_RS22605 and (BMW22_RS23905 or BMW22_RS13170)
   Rhea 25155; KEGG R00694; MetaNetX MNXR102631

11. Phenylpyruvate:Oxygen Oxidoreductase (Hydroxylating, Decarboxylating), EC 1.13.11.27
   O2 + keto-phenylpyruvate → 2-Hydroxyphenylacetate + CO2  (cytosol)
   Genes: BMW22_RS33545 or BMW22_RS11100
   Rhea 31110; KEGG R01372; MetaNetX MNXR103126

12. 2-oxopent-4-enoate hydratase, EC 4.2.1.80
   H2O + 2-Oxopent-4-enoate → 4-Hydroxy-2-oxopentanoate  (cytosol)
   Genes: BMW22_RS32600
   MetaNetX MNXR69594

13. L-Phenylalanine,tetrahydrobiopterin:oxygen oxidoreductase, EC 1.14.16.1
   O2 + L-phenylalanine + 5,6,7,8-tetrahydrobiopterin → 6,7-dihydrobiopterin + H2O + L-tyrosine  (cytosol)
   Genes: BMW22_RS11115
   MetaNetX MNXR83662

14. L-Phenylalanine, Tetrahydrobiopterin:Oxygen Oxidoreductase (4-Hydroxylating)
   O2 + L-phenylalanine + 5,6,7,8-tetrahydrobiopterin → 4a-hydroxytetrahydrobiopterin + L-tyrosine  (cytosol)
   Genes: BMW22_RS11115
   Rhea 15904; KEGG R01518; MetaNetX MNXR102633

15. L-Phenylalanine Carboxy-Lyase, EC 4.1.1.28, 4.1.1.53
   H+ + L-phenylalanine → CO2 + 2-phenylethanamine  (cytosol)
   Genes: BMW22_RS05890
   Rhea 19720; KEGG R00699; MetaNetX MNXR102650

16. Quinate:pyrroloquinoline-quinone 5-oxidoreductase, EC 1.1.99.25
   Pyrroloquinoline-quinone + Quinate → 3-Dehydroquinate + Reduced pyrroloquinoline-quinone  (cytosol)
   Genes: BMW22_RS00815
   MetaNetX MNXR84091

Genes: BMW22_RS16655, BMW22_RS07600, BMW22_RS07640, BMW22_RS23830, BMW22_RS33535, BMW22_RS10320, BMW22_RS23905, BMW22_RS13170, BMW22_RS32600, BMW22_RS11115, BMW22_RS22605, BMW22_RS05890, BMW22_RS21305, BMW22_RS33545, BMW22_RS11100, BMW22_RS21515, BMW22_RS16990, BMW22_RS00815, BMW22_RS33510, BMW22_RS22035, BMW22_RS23825

Subsystem: Phenylalanine metabolism